One subsystem of Xam_rpfCGH_CSM_DEGs_workspace (davidoctaviobotero/Xpm_metabolic_model), a genome-scale metabolic model of Xanthomonas phaseoli pv. manihotis str. CIO151: 9 reactions and 13 genes.
The model file names no subsystems; reactions are grouped by the subsystem or pathway that their identifiers have in BiGG, VMH, KEGG or MetaCyc, so a group may be only a fragment of its pathway.

1. Chorismate synthase, EC 4.2.3.5
   5-O-(1-Carboxyvinyl)-3-phosphoshikimate → Phosphate + Chorismate  (cytosol)
   Genes: 1185660.4.peg.2632

2. Chorismate mutase, EC 5.4.99.5
   Chorismate → Prephenate  (cytosol)
   Genes: 1185660.4.peg.3719

3. Prephenate dehydratase, EC 4.2.1.51, 4.2.1.91
   H+ + Prephenate → H2O + CO2 + Phenylpyruvate  (cytosol)
   Genes: 1185660.4.peg.1510

4. Phenylalanine transaminase, EC 2.6.1.1, 2.6.1.5, 2.6.1.57
   2-Oxoglutarate + L-Phenylalanine ⇌ L-Glutamate + Phenylpyruvate  (cytosol)
   Genes: (1185660.4.peg.1874 and unknown gene) or (1185660.4.peg.1488 or 1185660.4.peg.3251) or 1185660.4.peg.117

5. 3-deoxy-D-arabino-heptulosonate 7-phosphate synthetase, EC 2.5.1.54
   H2O + Phosphoenolpyruvate + D-Erythrose 4-phosphate → Phosphate + 2-Dehydro-3-deoxy-D-arabino-heptonate 7-phosphate  (cytosol)
   Genes: 1185660.4.peg.1030 and 1185660.4.peg.524 and unknown gene

6. 3-dehydroquinate synthase, EC 4.2.3.4
   2-Dehydro-3-deoxy-D-arabino-heptonate 7-phosphate → Phosphate + 3-Dehydroquinate  (cytosol)
   Genes: 1185660.4.peg.2743

7. 3-dehydroquinate dehydratase, irreversible, EC 4.2.1.10
   3-Dehydroquinate → H2O + 3-Dehydroshikimate  (cytosol)
   Genes: 1185660.4.peg.514 or 1185660.4.peg.4039

8. Shikimate dehydrogenase, EC 1.1.1.25, 1.1.1.282
   H+ + Nicotinamide adenine dinucleotide phosphate - reduced + 3-Dehydroshikimate ⇌ Nicotinamide adenine dinucleotide phosphate + Shikimate  (cytosol)
   Genes: 1185660.4.peg.4204

9. Shikimate kinase, EC 2.7.1.71
   ATP C10H12N5O13P3 + Shikimate → H+ + ADP C10H12N5O10P2 + Shikimate 5-phosphate  (cytosol)
   Genes: unknown gene

Subsystem: Tyrosine, Tryptophan, and Phenylalanine Metabolism